# Carbohydrate metabolism > starch metabolism > degradation > phosphorylation > phosphoglucan, water dikinase (PWD)

Organism: Sequoiadendron giganteum
Source: MapMan bin assignment (PLAZA 5.0)

Genes assigned to this bin (1):
- SEGI_29879

Identifier: 3.2.3.1.2
Parent bin: Carbohydrate metabolism > starch metabolism > degradation > phosphorylation
